Pathway: Arginine biosynthesis - Thermostichus vulcanus
KEGG pathway tvn00220
Organism: Thermostichus vulcanus (Prokaryotes > Bacteria > Cyanobacteriota > Thermostichus)
The steps and any description are KEGG's general ones. This genome's genes are matched to them by orthology.
Class: Metabolism > Amino acid metabolism

Ornithine-ammonia cycle (module M00978, complete in this genome):
Step 1: Ammonia => L-Glutamine. ATP + L-Glutamate + Ammonia <=> ADP + Orthophosphate + L-Glutamine (R00253, EC 6.3.1.2). Catalysed by glutamine synthetase: glnA (NIES2134_115440).
Step 2: L-Glutamine => Carbamoyl phosphate. 2 ATP + L-Glutamine + HCO3- + H2O <=> 2 ADP + Orthophosphate + L-Glutamate + Carbamoyl phosphate (R00575, EC 6.3.5.5). Catalysed by carbamoyl-phosphate synthase large subunit: pyrA (NIES2134_124880); carbamoyl-phosphate synthase small subunit: NIES2134_102690.
Step 3: Carbamoyl phosphate => L-Citrulline. Carbamoyl phosphate + L-Ornithine <=> Orthophosphate + L-Citrulline (R01398, EC 2.1.3.3). Catalysed by ornithine carbamoyltransferase: argF (NIES2134_106340).
Step 4: L-Citrulline => N-(L-Arginino)succinate. ATP + L-Citrulline + L-Aspartate <=> AMP + Diphosphate + N-(L-Arginino)succinate (R01954, EC 6.3.4.5). Catalysed by argininosuccinate synthase: argG (NIES2134_123610).
Step 5: N-(L-Arginino)succinate => L-Arginine. N-(L-Arginino)succinate <=> Fumarate + L-Arginine (R01086, EC 4.3.2.1). Catalysed by argininosuccinate lyase: argH (NIES2134_104160).
Step 6: L-Arginine => CO2 + Ammonia. L-Arginine + 2 H2O <=> L-Ornithine + CO2 + 2 Ammonia (R13308, EC 3.5.3.27). Catalysed by arginine dihydrolase / ornithine cyclodeaminase: NIES2134_103220.

Ornithine biosynthesis, glutamate => ornithine (module M00028, complete in this genome):
Step 1: L-Glutamate => N-Acetyl-L-glutamate. Acetyl-CoA + L-Glutamate <=> CoA + N-Acetyl-L-glutamate (R00259, EC 2.3.1.1). Catalysed by glutamate N-acetyltransferase / amino-acid N-acetyltransferase: argJ (NIES2134_118400).
Step 2: N-Acetyl-L-glutamate => N-Acetyl-L-glutamate 5-phosphate. ATP + N-Acetyl-L-glutamate <=> ADP + N-Acetyl-L-glutamate 5-phosphate (R02649, EC 2.7.2.8). Catalysed by acetylglutamate kinase: argB (NIES2134_111390).
Step 3: N-Acetyl-L-glutamate 5-phosphate => N-Acetyl-L-glutamate 5-semialdehyde. N-Acetyl-L-glutamate 5-semialdehyde + Orthophosphate + NADP+ <=> N-Acetyl-L-glutamate 5-phosphate + NADPH + H+ (R03443, EC 1.2.1.38). Catalysed by N-acetyl-gamma-glutamyl-phosphate reductase: argC (NIES2134_121410).
Step 4: N-Acetyl-L-glutamate 5-semialdehyde => N-Acetylornithine. N-Acetylornithine + 2-Oxoglutarate <=> N-Acetyl-L-glutamate 5-semialdehyde + L-Glutamate (R02283, EC 2.6.1.11). Catalysed by acetylornithine/N-succinyldiaminopimelate aminotransferase: argD (NIES2134_112250).
Step 5: N-Acetylornithine <=> L-Ornithine. N-Acetylornithine + L-Glutamate <=> L-Ornithine + N-Acetyl-L-glutamate (R02282, EC 2.3.1.35). Catalysed by glutamate N-acetyltransferase / amino-acid N-acetyltransferase: argJ.

Further reactions:
- L-Glutamine => Ammonia. L-Glutamine + H2O <=> L-Glutamate + Ammonia (R00256, EC 3.5.1.2, 6.3.5.5). Catalysed by glutaminase: NIES2134_108610; carbamoyl-phosphate synthase large subunit: pyrA; carbamoyl-phosphate synthase small subunit: NIES2134_102690; phosphoribosylformylglycinamidine synthase subunit PurQ / glutaminase: purL_2 (NIES2134_121080).
- Urea => Ammonia + HCO3-. Urea + 2 H2O <=> HCO3- + 2 Ammonia (R13420, EC 3.5.1.5). Catalysed by urease subunit alpha: ureC (NIES2134_100050); urease subunit beta: ureB (NIES2134_100540); urease subunit gamma: ureA (NIES2134_109300).
- 2-Oxoglutarate => L-Glutamate. L-Aspartate + 2-Oxoglutarate <=> Oxaloacetate + L-Glutamate (R00355, EC 2.6.1.1). Catalysed by aspartate aminotransferase: aspC (NIES2134_103470).

Modules complete in this genome:
- Ornithine biosynthesis, glutamate => ornithine (M00028)
- Arginine biosynthesis, ornithine => arginine (M00844)
- Ornithine-ammonia cycle (M00978)
